A KEGG organism pathway
Organism: Campylobacter ornithocola (Prokaryotes > Bacteria > Campylobacterota > Campylobacter)
The steps and any description are KEGG's general ones. This genome's genes are matched to them by orthology.

[Reaction sequence 1]
Step 1: UDP-N-acetyl-alpha-D-glucosamine => UDP-2-acetamido-2,6-dideoxy-beta-L-arabino-hexos-4-ulose. UDP-N-acetyl-alpha-D-glucosamine <=> UDP-2-acetamido-2,6-dideoxy-beta-L-arabino-hexos-4-ulose + H2O (R09697, EC 4.2.1.115). Catalysed by UDP-N-acetylglucosamine 4,6-dehydratase: pseB (CORN_1370).
Step 2: UDP-2-acetamido-2,6-dideoxy-beta-L-arabino-hexos-4-ulose => UDP-4-amino-4,6-dideoxy-N-acetyl-beta-L-altrosamine. UDP-4-amino-4,6-dideoxy-N-acetyl-beta-L-altrosamine + 2-Oxoglutarate <=> UDP-2-acetamido-2,6-dideoxy-beta-L-arabino-hexos-4-ulose + L-Glutamate (R09825, EC 2.6.1.92). Catalysed by UDP-4-amino-4,6-dideoxy-L-N-acetyl-beta-L-altrosamine transaminase: pseC (CORN_1371).
Step 3: UDP-4-amino-4,6-dideoxy-N-acetyl-beta-L-altrosamine => UDP-2,4-bis(acetamido)-2,4,6-trideoxy-beta-L-altropyranose. UDP-4-amino-4,6-dideoxy-N-acetyl-beta-L-altrosamine + Acetyl-CoA <=> UDP-2,4-bis(acetamido)-2,4,6-trideoxy-beta-L-altropyranose + CoA (R09842, EC 2.3.1.202). Catalysed by UDP-4-amino-4,6-dideoxy-N-acetyl-beta-L-altrosamine N-acetyltransferase: pseH (CORN_1398), CORN_1401.
Step 4: UDP-2,4-bis(acetamido)-2,4,6-trideoxy-beta-L-altropyranose => 2,4-Bis(acetamido)-2,4,6-trideoxy-beta-L-altropyranose. UDP-2,4-bis(acetamido)-2,4,6-trideoxy-beta-L-altropyranose + H2O <=> 2,4-Bis(acetamido)-2,4,6-trideoxy-beta-L-altropyranose + UDP (R09834, EC 3.6.1.57). Catalysed by UDP-2,4-diacetamido-2,4,6-trideoxy-beta-L-altropyranose hydrolase: pseG (CORN_1397).
Step 5: 2,4-Bis(acetamido)-2,4,6-trideoxy-beta-L-altropyranose => Pseudaminic acid. 2,4-Bis(acetamido)-2,4,6-trideoxy-beta-L-altropyranose + Phosphoenolpyruvate + H2O <=> Pseudaminic acid + Orthophosphate (R09841, EC 2.5.1.97). Catalysed by pseudaminic acid synthase: pseI (CORN_0174).
Step 6: Pseudaminic acid => CMP-pseudaminic acid. Pseudaminic acid + CTP <=> CMP-pseudaminic acid + Diphosphate (R09843, EC 2.7.7.81). Catalysed by pseudaminic acid cytidylyltransferase: pseF (CORN_1393).

[Reaction sequence 2]
Step 1: Sedoheptulose 7-phosphate <=> D-glycero-beta-D-manno-Heptose 7-phosphate (R05645, EC 5.3.1.28). Catalysed by D-sedoheptulose 7-phosphate isomerase: CORN_0314, gmhA (CORN_0495).
Step 2: D-glycero-beta-D-manno-Heptose 7-phosphate => D-glycero-beta-D-manno-Heptose 1,7-bisphosphate. ATP + D-glycero-beta-D-manno-Heptose 7-phosphate <=> ADP + D-glycero-beta-D-manno-Heptose 1,7-bisphosphate (R05646, EC 2.7.1.167). Catalysed by D-beta-D-heptose 7-phosphate kinase / D-beta-D-heptose 1-phosphate adenosyltransferase: waaE (CORN_0494).
Step 3: D-glycero-beta-D-manno-Heptose 1,7-bisphosphate => D-glycero-beta-D-manno-Heptose 1-phosphate. D-glycero-beta-D-manno-Heptose 1,7-bisphosphate + H2O <=> D-glycero-beta-D-manno-Heptose 1-phosphate + Orthophosphate (R05647, EC 3.1.3.82). Catalysed by D-glycero-D-manno-heptose 1,7-bisphosphate phosphatase: gmhB (CORN_0492).
Step 4: D-glycero-beta-D-manno-Heptose 1-phosphate => ADP-D-glycero-beta-D-manno-heptose. ATP + D-glycero-beta-D-manno-Heptose 1-phosphate <=> Diphosphate + ADP-D-glycero-beta-D-manno-heptose (R05644, EC 2.7.7.70). Catalysed by D-beta-D-heptose 7-phosphate kinase / D-beta-D-heptose 1-phosphate adenosyltransferase: waaE.
Step 5: ADP-D-glycero-beta-D-manno-heptose <=> ADP-L-glycero-beta-D-manno-heptose (R05176, EC 5.1.3.20). Catalysed by ADP-L-glycero-D-manno-heptose 6-epimerase: waaD (CORN_0493).

[Reaction sequence 3]
Step 1: D-Ribulose 5-phosphate <=> D-Arabinose 5-phosphate. D-Arabinose 5-phosphate <=> D-Ribulose 5-phosphate (R01530, EC 5.3.1.13). Catalysed by arabinose-5-phosphate isomerase: kpsF (CORN_0303).
Step 2: D-Arabinose 5-phosphate => 3-Deoxy-D-manno-octulosonate 8-phosphate. 3-Deoxy-D-manno-octulosonate 8-phosphate + Orthophosphate <=> Phosphoenolpyruvate + D-Arabinose 5-phosphate + H2O (R03254, EC 2.5.1.55). Catalysed by 2-dehydro-3-deoxyphosphooctonate aldolase (KDO 8-P synthase): kdsA (CORN_0561).
Step 3: 3-Deoxy-D-manno-octulosonate 8-phosphate => 3-Deoxy-D-manno-octulosonate. 3-Deoxy-D-manno-octulosonate 8-phosphate + H2O <=> 3-Deoxy-D-manno-octulosonate + Orthophosphate (R03350, EC 3.1.3.45). Catalysed by 3-deoxy-D-manno-octulosonate 8-phosphate phosphatase (KDO 8-P phosphatase): kdsC (CORN_0738).
Step 4: 3-Deoxy-D-manno-octulosonate => CMP-3-deoxy-D-manno-octulosonate. CTP + 3-Deoxy-D-manno-octulosonate <=> Diphosphate + CMP-3-deoxy-D-manno-octulosonate (R03351, EC 2.7.7.38). Catalysed by 3-deoxy-manno-octulosonate cytidylyltransferase (CMP-KDO synthetase): kdsB (CORN_0964).

[Reaction sequence 4]
Step 1: Sedoheptulose 7-phosphate <=> D-glycero-alpha-D-manno-Heptose 7-phosphate (R09769, EC 5.3.1.28). Catalysed by D-sedoheptulose 7-phosphate isomerase: CORN_0314, gmhA.
Step 2: D-glycero-alpha-D-manno-Heptose 7-phosphate => D-glycero-alpha-D-manno-Heptose 1,7-bisphosphate. D-glycero-alpha-D-manno-Heptose 7-phosphate + ATP <=> D-glycero-alpha-D-manno-Heptose 1,7-bisphosphate + ADP (R09770, EC 2.7.1.168). Catalysed by D-glycero-alpha-D-manno-heptose-7-phosphate kinase: CORN_0313.
Step 3: D-glycero-alpha-D-manno-Heptose 1,7-bisphosphate => D-glycero-alpha-D-manno-Heptose 1-phosphate. D-glycero-alpha-D-manno-Heptose 1,7-bisphosphate + H2O <=> D-glycero-alpha-D-manno-Heptose 1-phosphate + Orthophosphate (R09771, EC 3.1.3.83). Catalysed by D-glycero-D-manno-heptose 1,7-bisphosphate phosphatase: gmhB.
Step 4: D-glycero-alpha-D-manno-Heptose 1-phosphate => GDP-D-glycero-alpha-D-manno-heptose. D-glycero-alpha-D-manno-Heptose 1-phosphate + GTP <=> GDP-D-glycero-alpha-D-manno-heptose + Diphosphate (R09772, EC 2.7.7.71). Catalysed by D-glycero-alpha-D-manno-heptose 1-phosphate guanylyltransferase: CORN_0315.

[Reaction sequence 5]
Step 1: UDP-N-acetyl-alpha-D-glucosamine => UDP-2-acetamido-4-dehydro-2,6-dideoxyglucose. UDP-N-acetyl-alpha-D-glucosamine <=> UDP-2-acetamido-4-dehydro-2,6-dideoxyglucose + H2O (R10266, EC 4.2.1.135). Catalysed by UDP-N-acetylglucosamine 4,6-dehydratase: pglF (CORN_1328).
Step 2: UDP-2-acetamido-4-dehydro-2,6-dideoxyglucose => UDP-2-acetamido-4-amino-2,4,6-trideoxy-alpha-D-glucose. UDP-2-acetamido-4-amino-2,4,6-trideoxy-alpha-D-glucose + 2-Oxoglutarate <=> UDP-2-acetamido-4-dehydro-2,6-dideoxyglucose + L-Glutamate (R04529, EC 2.6.1.34). Catalysed by UDP-N-acetylbacillosamine transaminase: pglE (CORN_1327).
Step 3: UDP-2-acetamido-4-amino-2,4,6-trideoxy-alpha-D-glucose => UDP-N,N'-diacetylbacillosamine. UDP-2-acetamido-4-amino-2,4,6-trideoxy-alpha-D-glucose + Acetyl-CoA <=> UDP-N,N'-diacetylbacillosamine + CoA (R10099, EC 2.3.1.203). Catalysed by UDP-N-acetylbacillosamine N-acetyltransferase: pglD (CORN_1326).

[Reaction sequence 6 (genes listed for only part of it)]
Step 1: UDP-N,N'-diacetylbacillosamine => 2,4-Diacetamido-2,4,6-trideoxy-D-mannopyranose. UDP-N,N'-diacetylbacillosamine + H2O <=> UDP + 2,4-Diacetamido-2,4,6-trideoxy-D-mannopyranose (R10187, EC 3.2.1.184). Catalysed by GDP/UDP-N,N'-diacetylbacillosamine 2-epimerase (hydrolysing): legG (CORN_1304).
Step 2: 2,4-Diacetamido-2,4,6-trideoxy-D-mannopyranose => N,N'-Diacetyllegionaminate. 2,4-Diacetamido-2,4,6-trideoxy-D-mannopyranose + Phosphoenolpyruvate + H2O <=> N,N'-Diacetyllegionaminate + Orthophosphate (R10304, EC 2.5.1.101). Catalysed by N,N'-diacetyllegionaminate synthase: legI (CORN_1305).
Step 3: N,N'-Diacetyllegionaminate => CMP-N,N'-diacetyllegionaminate. Reaction R10182. No gene is listed for this step.

[Reaction sequence 7 (genes listed for only part of it)]
Step 1: GDP-mannose => GDP-4-dehydro-6-deoxy-D-mannose. Reaction R00888. No gene is listed for this step.
Step 2: GDP-4-dehydro-6-deoxy-D-mannose => GDP-6-deoxy-D-mannose. GDP-6-deoxy-D-mannose + NAD+ <=> GDP-4-dehydro-6-deoxy-D-mannose + NADH + H+ (R03397, EC 1.1.1.281). Catalysed by GDP-4-dehydro-6-deoxy-D-mannose reductase: CORN_0312. Alternatively: GDP-6-deoxy-D-mannose + NADP+ <=> GDP-4-dehydro-6-deoxy-D-mannose + NADPH + H+ (R03399, EC 1.1.1.281). Catalysed by GDP-4-dehydro-6-deoxy-D-mannose reductase: CORN_0312.

[Further reactions]
  UDP-2-acetamido-2-deoxy-alpha-D-ribo-hex-3-uluronate => UDP-2-acetamido-3-amino-2,3-dideoxy-alpha-D-glucuronate. UDP-2-acetamido-2-deoxy-alpha-D-ribo-hex-3-uluronate + L-Glutamate <=> UDP-2-acetamido-3-amino-2,3-dideoxy-alpha-D-glucuronate + 2-Oxoglutarate (R10141, EC 2.6.1.98). Catalysed by UDP-2-acetamido-2-deoxy-ribo-hexuluronate aminotransferase: CORN_1138.
  dTDP-4-oxo-6-deoxy-D-glucose <=> dTDP-4-dehydro-beta-L-rhamnose (R06514, EC 5.1.3.13). Catalysed by dTDP-4-dehydrorhamnose 3,5-epimerase: CORN_0309.
  GDP-4-dehydro-6-deoxy-D-mannose => GDP-L-fucose. GDP-L-fucose + NADP+ <=> GDP-4-dehydro-6-deoxy-D-mannose + NADPH + H+ (R05692, EC 1.1.1.271). Catalysed by GDP-L-fucose synthase: CORN_0310.
  D-Glucose 1-phosphate <=> UDP-glucose. UTP + D-Glucose 1-phosphate <=> Diphosphate + UDP-glucose (R00289, EC 2.7.7.9). Catalysed by UTP--glucose-1-phosphate uridylyltransferase: galU (CORN_0255).
  N-Acetyl-alpha-D-glucosamine 1-phosphate => UDP-N-acetyl-alpha-D-glucosamine. UTP + N-Acetyl-alpha-D-glucosamine 1-phosphate <=> Diphosphate + UDP-N-acetyl-alpha-D-glucosamine (R00416, EC 2.7.7.23). Catalysed by bifunctional UDP-N-acetylglucosamine pyrophosphorylase / glucosamine-1-phosphate N-acetyltransferase: glmU (CORN_1045).

This pathway is O-Antigen nucleotide sugar biosynthesis - Campylobacter ornithocola.
KEGG pathway coj00541
Class: Metabolism > Glycan biosynthesis and metabolism

[Modules complete in this genome]
  CMP-KDO biosynthesis, ribulose-5P => CMP-KDO (M00063)
  ADP-LDmanHep biosynthesis, sedoheptulose-7P => ADP-LDmanHep (M00064)
  GDP-DDmanHep biosynthesis, sedoheptulose-7P => GDP-DDmanHep (M01028)
  CMP-Pse5Ac7Ac biosynthesis, UDP-GlcNAc => CMP-Pse5Ac7Ac (M01007)
  UDP-BacNAc4NAc biosynthesis, UDP-GlcNAc => UDP-BacNAc4NAc (M01010)
